DUMP biosynthesis in Tachuris rubrigastra

Class: Pyrimidine metabolism. Proteins placed by automatic annotation (unreviewed entries).

Sub-pathway: dUMP from dCTP (dUTP route)
Step 2 of 2: dUTP diphosphatase (EC 3.6.1.23). Genes: Dut (TACRUB_R10749, A0A7K4W4Z1)
  dUTP + H2O = dUMP + diphosphate + H(+) [RHEA:10248]

Not placed at a step:
Other members. Genes: Ervk9_2 (TACRUB_R02599, A0A7K4WSP5)
